Pentose and glucuronate interconversion in Bremerella cremea

Class: Carbohydrate metabolism. Proteins placed by automatic annotation (unreviewed entries).

Other members. Genes: DTL42_10805 (A0A368KVK4)
